Organism: Verminephrobacter eiseniae EF01-2. Proteins placed by automatic annotation (unreviewed entries).

Member: trehalose-phosphatase (EC 3.1.3.12). Genes: Veis_1468 (A1WHX1)
  alpha,alpha-trehalose 6-phosphate + H2O = alpha,alpha-trehalose + phosphate [RHEA:23420]

Pathway: trehalose biosynthesis (glycan biosynthesis) in Verminephrobacter eiseniae EF01-2.
